# Novobiocin biosynthesis - Williamsia herbipolensis
KEGG pathway whr00401
Organism: Williamsia herbipolensis (Prokaryotes > Bacteria > Actinomycetota > Williamsia)
Genes are placed on KEGG's reference pathway by orthology. The organism may not use every step.
Class: Metabolism > Biosynthesis of other secondary metabolites

## Reactions
- L-Tyrosine <=> 3-(4-Hydroxyphenyl)pyruvate. L-Tyrosine + 2-Oxoglutarate <=> 3-(4-Hydroxyphenyl)pyruvate + L-Glutamate (R00734, EC 2.6.1.9). Catalysed by histidinol-phosphate aminotransferase: OG579_04025, hisC (OG579_13615).
- Prephenate => 3-(4-Hydroxyphenyl)pyruvate. Prephenate + NAD+ <=> 3-(4-Hydroxyphenyl)pyruvate + CO2 + NADH + H+ (R01728, EC 1.3.1.12). Catalysed by prephenate dehydrogenase: OG579_13885.
